A KEGG organism pathway
Organism: Leadbetterella byssophila (Prokaryotes > Bacteria > Bacteroidota > Leadbetterella)
The steps and any description are KEGG's general ones. This genome's genes are matched to them by orthology.

## Reaction sequence 1 (genes listed for only part of it)
1. GTP => Formamidopyrimidine nucleoside triphosphate. GTP + H2O <=> Formamidopyrimidine nucleoside triphosphate (R00428, EC 3.5.4.16). Catalysed by GTP cyclohydrolase IA: Lbys_0690.
2. Formamidopyrimidine nucleoside triphosphate => 2,5-Diaminopyrimidine nucleoside triphosphate. Formamidopyrimidine nucleoside triphosphate + H2O <=> 2,5-Diaminopyrimidine nucleoside triphosphate + Formate (R05046, EC 3.5.4.16). Catalysed by GTP cyclohydrolase IA: Lbys_0690.
3. 2,5-Diaminopyrimidine nucleoside triphosphate <=> 2,5-Diamino-6-(5'-triphosphoryl-3',4'-trihydroxy-2'-oxopentyl)-amino-4-oxopyrimidine (R05048, EC 3.5.4.16). Catalysed by GTP cyclohydrolase IA: Lbys_0690.
4. 2,5-Diamino-6-(5'-triphosphoryl-3',4'-trihydroxy-2'-oxopentyl)-amino-4-oxopyrimidine => 7,8-Dihydroneopterin 3'-triphosphate. 7,8-Dihydroneopterin 3'-triphosphate + H2O <=> 2,5-Diamino-6-(5'-triphosphoryl-3',4'-trihydroxy-2'-oxopentyl)-amino-4-oxopyrimidine (R04639, EC 3.5.4.16). Catalysed by GTP cyclohydrolase IA: Lbys_0690.
5. 7,8-Dihydroneopterin 3'-triphosphate => Dihydroneopterin phosphate. Reaction R04638. No gene is listed for this step.
6. Dihydroneopterin phosphate => 7,8-Dihydroneopterin. Reaction R04621. No gene is listed for this step.
Alternative to steps 5-6: 7,8-Dihydroneopterin 3'-triphosphate => 7,8-Dihydroneopterin. 7,8-Dihydroneopterin 3'-triphosphate + 3 H2O <=> 7,8-Dihydroneopterin + 3 Orthophosphate (R04620, EC 3.1.3.1). Catalysed by alkaline phosphatase: Lbys_2088.
7. 7,8-Dihydroneopterin => 6-(Hydroxymethyl)-7,8-dihydropterin. 7,8-Dihydroneopterin <=> Glycolaldehyde + 6-(Hydroxymethyl)-7,8-dihydropterin (R03504, EC 4.1.2.25). Catalysed by 7,8-dihydroneopterin aldolase/epimerase/oxygenase: Lbys_3185.
8. 6-(Hydroxymethyl)-7,8-dihydropterin => 6-Hydroxymethyl-7,8-dihydropterin diphosphate. ATP + 6-(Hydroxymethyl)-7,8-dihydropterin <=> AMP + 6-Hydroxymethyl-7,8-dihydropterin diphosphate (R03503, EC 2.7.6.3). Catalysed by 2-amino-4-hydroxy-6-hydroxymethyldihydropteridine diphosphokinase: Lbys_1116.
9. From the product of step 7: 6-(Hydroxymethyl)-7,8-dihydropterin => Dihydropteroate. 6-(Hydroxymethyl)-7,8-dihydropterin + 4-Aminobenzoate <=> Dihydropteroate + H2O (R03066, EC 2.5.1.15). Catalysed by dihydropteroate synthase: Lbys_1609.
10. From the product of step 8: 6-Hydroxymethyl-7,8-dihydropterin diphosphate => Dihydropteroate. 6-Hydroxymethyl-7,8-dihydropterin diphosphate + 4-Aminobenzoate <=> Diphosphate + Dihydropteroate (R03067, EC 2.5.1.15). Catalysed by dihydropteroate synthase: Lbys_1609.
11. Dihydropteroate => Dihydrofolate. ATP + Dihydropteroate + L-Glutamate <=> ADP + Orthophosphate + Dihydrofolate (R02237, EC 6.3.2.12, 6.3.2.17). Catalysed by dihydrofolate synthase / folylpolyglutamate synthase: Lbys_0928.
12. Dihydrofolate <=> Tetrahydrofolate. Tetrahydrofolate + NAD+ <=> Dihydrofolate + NADH + H+ (R00936, EC 1.5.1.3). Catalysed by dihydrofolate reductase: Lbys_2007. Alternatively: Tetrahydrofolate + NADP+ <=> Dihydrofolate + NADPH + H+ (R00939, EC 1.5.1.3). Catalysed by dihydrofolate reductase: Lbys_2007.

## Reaction sequence 2 (genes listed for only part of it)
1. GTP => Formamidopyrimidine nucleoside triphosphate. Reaction R00428 (Lbys_0690), as in step 1 of reaction sequence 1.
2. Formamidopyrimidine nucleoside triphosphate => 2,5-Diaminopyrimidine nucleoside triphosphate. Reaction R05046 (Lbys_0690), as in step 2 of reaction sequence 1.
3. 2,5-Diaminopyrimidine nucleoside triphosphate => 2,5-Diamino-6-(5'-triphosphoryl-3',4'-trihydroxy-2'-oxopentyl)-amino-4-oxopyrimidine. Reaction R05048 (Lbys_0690), as in step 3 of reaction sequence 1.
4. 2,5-Diamino-6-(5'-triphosphoryl-3',4'-trihydroxy-2'-oxopentyl)-amino-4-oxopyrimidine => 7,8-Dihydroneopterin 3'-triphosphate. Reaction R04639 (Lbys_0690), as in step 4 of reaction sequence 1.
5. 7,8-Dihydroneopterin 3'-triphosphate => 6-Carboxy-5,6,7,8-tetrahydropterin. 7,8-Dihydroneopterin 3'-triphosphate + H2O <=> 6-Carboxy-5,6,7,8-tetrahydropterin + Acetaldehyde + Triphosphate (R09959, EC 4.1.2.50). Catalysed by 6-pyruvoyltetrahydropterin/6-carboxytetrahydropterin synthase: Lbys_0691, Lbys_1746.
6. 6-Carboxy-5,6,7,8-tetrahydropterin => 7-Carboxy-7-carbaguanine. 6-Carboxy-5,6,7,8-tetrahydropterin <=> 7-Carboxy-7-carbaguanine + Ammonia (R10002, EC 4.3.99.3). Catalysed by 7-carboxy-7-deazaguanine synthase: Lbys_1123.
7. 7-Carboxy-7-carbaguanine => 7-Cyano-7-carbaguanine. Reaction R09978. No gene is listed for this step.
8. 7-Cyano-7-carbaguanine => 7-Aminomethyl-7-carbaguanine. Reaction R07605. No gene is listed for this step.

## Further reactions
GTP => 2,5-Diamino-6-(5-phospho-D-ribosylamino)pyrimidin-4(3H)-one. GTP + 4 H2O <=> Formate + 2,5-Diamino-6-(5-phospho-D-ribosylamino)pyrimidin-4(3H)-one + 2 Orthophosphate (R00425, EC 3.5.4.25). Catalysed by 3,4-dihydroxy 2-butanone 4-phosphate synthase / GTP cyclohydrolase II: Lbys_1704.
7,8-Dihydroneopterin 3'-triphosphate => 6-Pyruvoyltetrahydropterin. 7,8-Dihydroneopterin 3'-triphosphate <=> 6-Pyruvoyltetrahydropterin + Triphosphate (R04286, EC 4.2.3.12). Catalysed by 6-pyruvoyltetrahydropterin/6-carboxytetrahydropterin synthase: Lbys_0691, Lbys_1746.
7,8-Dihydroneopterin => 7,8-Dihydroxanthopterin. 7,8-Dihydroneopterin + Oxygen <=> 7,8-Dihydroxanthopterin + Formate + Glycolaldehyde (R11037, EC 1.13.11.81). Catalysed by 7,8-dihydroneopterin aldolase/epimerase/oxygenase: Lbys_3185.
7,8-Dihydroneopterin <=> 7,8-Dihydromonapterin (R11073, EC 5.1.99.8). Catalysed by 7,8-dihydroneopterin aldolase/epimerase/oxygenase: Lbys_3185.
Dihydrofolate <=> Folate. Dihydrofolate + NAD+ <=> Folate + NADH + H+ (R02235, EC 1.5.1.3). Catalysed by dihydrofolate reductase: Lbys_2007.
Folate => Tetrahydrofolate. Tetrahydrofolate + 2 NAD+ <=> Folate + 2 NADH + 2 H+ (R00937, EC 1.5.1.3). Catalysed by dihydrofolate reductase: Lbys_2007.
Tetrahydrofolate <=> THF-L-glutamate. ATP + Tetrahydrofolate + L-Glutamate <=> ADP + Orthophosphate + THF-L-glutamate (R00942, EC 6.3.2.17). Catalysed by dihydrofolate synthase / folylpolyglutamate synthase: Lbys_0928.
Folate => Tetrahydrofolate. Tetrahydrofolate + 2 NADP+ <=> Folate + 2 NADPH + 2 H+ (R00940, EC 1.5.1.3). Catalysed by dihydrofolate reductase: Lbys_2007.
Dihydrofolate <=> Folate. Dihydrofolate + NADP+ <=> Folate + NADPH + H+ (R02236, EC 1.5.1.3). Catalysed by dihydrofolate reductase: Lbys_2007.
Tetrahydrobiopterin => 4a-Hydroxytetrahydrobiopterin. L-Phenylalanine + Tetrahydrobiopterin + Oxygen <=> L-Tyrosine + 4a-Hydroxytetrahydrobiopterin (R07211, EC 1.14.16.1). Catalysed by phenylalanine-4-hydroxylase: Lbys_0242.
7,8-Dihydrobiopterin => Tetrahydrobiopterin. Tetrahydrobiopterin + NADP+ <=> 7,8-Dihydrobiopterin + NADPH + H+ (R11765, EC 1.5.1.3). Catalysed by dihydrofolate reductase: Lbys_2007.
Molybdoenzyme molybdenum cofactor => Cytidylyl molybdenum cofactor. Molybdoenzyme molybdenum cofactor + CTP <=> Cytidylyl molybdenum cofactor + Diphosphate (R11582, EC 2.7.7.76). Catalysed by molybdenum cofactor cytidylyltransferase: Lbys_1158.
Chorismate => 4-Amino-4-deoxychorismate. Chorismate + L-Glutamine <=> 4-Amino-4-deoxychorismate + L-Glutamate (R01716, EC 2.6.1.85). Catalysed by para-aminobenzoate synthetase component I: Lbys_3208.
4-Amino-4-deoxychorismate => 4-Aminobenzoate. 4-Amino-4-deoxychorismate <=> 4-Aminobenzoate + Pyruvate (R05553, EC 4.1.3.38). Catalysed by 4-amino-4-deoxychorismate lyase: Lbys_3207.
THF-polyglutamate <=> THF-polyglutamate. ATP + THF-polyglutamate(n) + L-Glutamate <=> ADP + Orthophosphate + THF-polyglutamate(n+1) (R04241, EC 6.3.2.17). Catalysed by dihydrofolate synthase / folylpolyglutamate synthase: Lbys_0928.

The pathway described above: Folate biosynthesis - Leadbetterella byssophila
KEGG pathway lby00790
Class: Metabolism > Metabolism of cofactors and vitamins

## Modules complete in this genome
Tetrahydrofolate biosynthesis, GTP => THF (M00126)
